L-alanine degradation via transaminase pathway in Cochlearius cochlearius

Class: Amino-acid degradation. Proteins placed by automatic annotation (unreviewed entries).

Sub-pathway: pyruvate from L-alanine
Step 1 of 1: alanine transaminase (EC 2.6.1.2). Genes: Gpt2 (COCCOC_R00940, A0A7K8PDM7)
  L-alanine + 2-oxoglutarate = pyruvate + L-glutamate [RHEA:19453]
